AMP biosynthesis via de novo pathway in Bernardetia litoralis DSM 6794

Class: Purine metabolism. Proteins placed by automatic annotation (unreviewed entries).

Sub-pathway: AMP from IMP
Step 1 of 2: adenylosuccinate synthase (EC 6.3.4.4). Genes: purA (Fleli_4057, I4AQW8)
  IMP + L-aspartate + GTP = N(6)-(1,2-dicarboxyethyl)-AMP + GDP + phosphate + 2 H(+) [RHEA:15753]
Step 2 of 2: adenylosuccinate lyase (EC 4.3.2.2). Genes: Fleli_3706 (I4APY3)
  N(6)-(1,2-dicarboxyethyl)-AMP = fumarate + AMP [RHEA:16853]
  (2S)-2-[5-amino-1-(5-phospho-beta-D-ribosyl)imidazole-4-carboxamido]succinate = 5-amino-1-(5-phospho-beta-D-ribosyl)imidazole-4-carboxamide + fumarate [RHEA:23920]
